Organism: Desulfurispirillum indicum S5, genome GCF_000177635.2 (Other_Bacteria); 4 of 8 orthologous groups of one pathway present.

- PdxB, 4-phosphoerythronate dehydrogenase (COG1052; EC 1.1.1.290): SELIN_RS10960 (WP_013506723.1, 328 aa)
- dxs, Deoxyxylulose-5-phosphate synthase (COG1154; EC 2.2.1.7): SELIN_RS08395 (WP_013506236.1, 614 aa)
- pdxA, 4-hydroxy-L-threonine phosphate dehydrogenase PdxA (COG1995; EC 1.1.1.262): SELIN_RS11940 (WP_049871143.1, 352 aa)
- pdxJ, Pyridoxine 5'-phosphate synthase PdxJ (COG0854; EC 2.6.99.2): SELIN_RS12030 (WP_013506919.1, 247 aa)
Not found in this genome: pdxK (COG2240), pdxH (COG0259), SNZ1 (COG0214), SNZ2 (COG0311)

Pathway or system: Pyridoxal phosphate biosynthesis.
